Hydrogen sulfide biosynthesis in Rhodovulum kholense

Class: Sulfur metabolism. Proteins placed by automatic annotation (unreviewed entries).

Sub-pathway: sulfite from sulfate
Step 1 of 3: sulfate adenylyltransferase (EC 2.7.7.4); adenylyl-sulfate kinase (EC 2.7.1.25). Genes: cysC (C8N38_11828, A0A8E2VGX2)
  sulfate + ATP + H(+) = adenosine 5'-phosphosulfate + diphosphate [RHEA:18133]
  adenosine 5'-phosphosulfate + ATP = 3'-phosphoadenylyl sulfate + ADP + H(+) [RHEA:24152]
